Cell Envelope Biosynthesis in Muricauda antarctica CGMCC 1 12174
Subsystem of EMBL GEMs Muricauda antarctica CGMCC 1 12174, a genome-scale metabolic model of Muricauda antarctica CGMCC 1 12174. It holds 117 reactions and 40 genes.
The model file names no subsystems; reactions are grouped by the subsystem or pathway that their identifiers have in BiGG, VMH, KEGG or MetaCyc, so a group may be only a fragment of its pathway.

1. 3-oxoacyl-[acyl-carrier-protein] reductase (n-C4:0), EC 1.1.1.100
   Acetoacetyl-ACP + H+ + NADPH ⇌ (3R)-3-Hydroxyacyl-[acyl-carrier protein] + NADP+  (cytosol)
   Genes: WP_072879379.1 or WP_072879962.1 or WP_072881531.1 or WP_072881957.1

2. 3-hydroxyacyl-[acyl-carrier-protein] dehydratase (n-C4:0), EC 4.2.1.58
   (3R)-3-Hydroxyacyl-[acyl-carrier protein] → But-2-enoyl-[acyl-carrier protein] + H2O  (cytosol)

3. Enoyl-[acyl-carrier-protein] reductase (NADH) (n-C4:0), EC 2.3.1.-
   But-2-enoyl-[acyl-carrier protein] + H+ + NADH → Butyryl-ACP (n-C4:0ACP) + NAD+  (cytosol)
   Genes: WP_072882617.1 or WP_072882831.1

4. 3-oxoacyl-[acyl-carrier-protein] synthase (n-C6:0), EC 2.3.1.86
   Butyryl-ACP (n-C4:0ACP) + H+ + Malonyl-[acyl-carrier protein] → 3-Oxohexanoyl-[acyl-carrier protein] + Acyl carrier protein + CO2  (cytosol)
   Genes: WP_072876287.1 or WP_072876394.1

5. 3-oxoacyl-[acyl-carrier-protein] reductase (n-C6:0), EC 2.3.1.86
   3-Oxohexanoyl-[acyl-carrier protein] + H+ + NADPH ⇌ (R)-3-Hydroxyhexanoyl-[acyl-carrier protein] + NADP+  (cytosol)
   Genes: WP_072879379.1 or WP_072879962.1 or WP_072881531.1 or WP_072881957.1

6. 3-hydroxyacyl-[acyl-carrier-protein] dehydratase (n-C6:0), EC 4.2.1.59
   (R)-3-Hydroxyhexanoyl-[acyl-carrier protein] → H2O + Trans-Hex-2-enoyl-[acyl-carrier protein]  (cytosol)

7. Enoyl-[acyl-carrier-protein] reductase (NADH) (n-C6:0), EC 2.3.1.-
   H+ + NADH + Trans-Hex-2-enoyl-[acyl-carrier protein] → Hexanoyl-ACP (n-C6:0ACP) + NAD+  (cytosol)
   Genes: WP_072882617.1 or WP_072882831.1

8. 3-oxoacyl-[acyl-carrier-protein] synthase (n-C8:0), EC 2.3.1.86
   H+ + Hexanoyl-ACP (n-C6:0ACP) + Malonyl-[acyl-carrier protein] → 3-Oxooctanoyl-[acyl-carrier protein] + Acyl carrier protein + CO2  (cytosol)
   Genes: WP_072876287.1 or WP_072876394.1

9. 3-oxoacyl-[acyl-carrier-protein] reductase (n-C8:0), EC 2.3.1.86
   3-Oxooctanoyl-[acyl-carrier protein] + H+ + NADPH ⇌ (R)-3-Hydroxyoctanoyl-[acyl-carrier protein] + NADP+  (cytosol)
   Genes: WP_072879379.1 or WP_072879962.1 or WP_072881531.1 or WP_072881957.1

10. 3-hydroxyacyl-[acyl-carrier-protein] dehydratase (n-C8:0), EC 4.2.1.59
   (R)-3-Hydroxyoctanoyl-[acyl-carrier protein] → H2O + Trans-Oct-2-enoyl-[acyl-carrier protein]  (cytosol)

11. Enoyl-[acyl-carrier-protein] reductase (NADH) (n-C8:0), EC 2.3.1.-
   H+ + NADH + Trans-Oct-2-enoyl-[acyl-carrier protein] → NAD+ + Octanoyl-ACP (n-C8:0ACP)  (cytosol)
   Genes: WP_072882617.1 or WP_072882831.1

12. 3-oxoacyl-[acyl-carrier-protein] synthase (n-C10:0), EC 2.3.1.86
   H+ + Malonyl-[acyl-carrier protein] + Octanoyl-ACP (n-C8:0ACP) → 3-Oxodecanoyl-[acyl-carrier protein] + Acyl carrier protein + CO2  (cytosol)
   Genes: WP_072876287.1 or WP_072876394.1

13. 3-oxoacyl-[acyl-carrier-protein] reductase (n-C10:0), EC 2.3.1.86
   3-Oxodecanoyl-[acyl-carrier protein] + H+ + NADPH ⇌ (R)-3-Hydroxydecanoyl-[acyl-carrier protein] + NADP+  (cytosol)
   Genes: WP_072879379.1 or WP_072879962.1 or WP_072881531.1 or WP_072881957.1

14. 3-hydroxyacyl-[acyl-carrier-protein] dehydratase (n-C10:0), EC 4.2.1.59
   (R)-3-Hydroxydecanoyl-[acyl-carrier protein] → H2O + Trans-Dec-2-enoyl-[acyl-carrier protein]  (cytosol)

15. Enoyl-[acyl-carrier-protein] reductase (NADH) (n-C10:0), EC 2.3.1.-
   H+ + NADH + Trans-Dec-2-enoyl-[acyl-carrier protein] → Decanoyl-ACP (n-C10:0ACP) + NAD+  (cytosol)
   Genes: WP_072882617.1 or WP_072882831.1

16. 3-oxoacyl-[acyl-carrier-protein] synthase (n-C12:0), EC 2.3.1.86
   Decanoyl-ACP (n-C10:0ACP) + H+ + Malonyl-[acyl-carrier protein] → 3-Oxododecanoyl-[acyl-carrier protein] + Acyl carrier protein + CO2  (cytosol)
   Genes: WP_072876287.1 or WP_072876394.1

17. 3-oxoacyl-[acyl-carrier-protein] reductase (n-C12:0), EC 2.3.1.86
   3-Oxododecanoyl-[acyl-carrier protein] + H+ + NADPH ⇌ (R)-3-Hydroxydodecanoyl-[acyl-carrier protein] + NADP+  (cytosol)
   Genes: WP_072879379.1 or WP_072879962.1 or WP_072881531.1 or WP_072881957.1

18. 3-hydroxyacyl-[acyl-carrier-protein] dehydratase (n-C12:0), EC 4.2.1.59
   (R)-3-Hydroxydodecanoyl-[acyl-carrier protein] → H2O + Trans-Dodec-2-enoyl-[acyl-carrier protein]  (cytosol)

19. Enoyl-[acyl-carrier-protein] reductase (NADH) (n-C12:0), EC 2.3.1.-
   H+ + NADH + Trans-Dodec-2-enoyl-[acyl-carrier protein] → Dodecanoyl-ACP (n-C12:0ACP) + NAD+  (cytosol)
   Genes: WP_072882617.1 or WP_072882831.1

20. 3-oxoacyl-[acyl-carrier-protein] synthase (n-C14:0), EC 2.3.1.86
   Dodecanoyl-ACP (n-C12:0ACP) + H+ + Malonyl-[acyl-carrier protein] → 3-Oxotetradecanoyl-[acyl-carrier protein] + Acyl carrier protein + CO2  (cytosol)
   Genes: WP_072876287.1 or WP_072876394.1

21. 3-oxoacyl-[acyl-carrier-protein] reductase (n-C14:0), EC 2.3.1.86
   3-Oxotetradecanoyl-[acyl-carrier protein] + H+ + NADPH ⇌ (R)-3-Hydroxytetradecanoyl-[acyl-carrier protein] + NADP+  (cytosol)
   Genes: WP_072879379.1 or WP_072879962.1 or WP_072881531.1 or WP_072881957.1

22. 3-hydroxyacyl-[acyl-carrier-protein] dehydratase (n-C14:0), EC 4.2.1.59
   (R)-3-Hydroxytetradecanoyl-[acyl-carrier protein] → H2O + Trans-Tetradec-2-enoyl-[acyl-carrier protein]  (cytosol)

23. Enoyl-[acyl-carrier-protein] reductase (NADH) (n-C14:0), EC 2.3.1.-
   H+ + NADH + Trans-Tetradec-2-enoyl-[acyl-carrier protein] → Myristoyl-ACP (n-C14:0ACP) + NAD+  (cytosol)
   Genes: WP_072882617.1 or WP_072882831.1

24. 3-oxoacyl-[acyl-carrier-protein] synthase (n-C16:0), EC 2.3.1.86
   H+ + Malonyl-[acyl-carrier protein] + Myristoyl-ACP (n-C14:0ACP) → 3-Oxohexadecanoyl-[acyl-carrier protein] + Acyl carrier protein + CO2  (cytosol)
   Genes: WP_072876287.1 or WP_072876394.1

25. 3-oxoacyl-[acyl-carrier-protein] reductase (n-C16:0), EC 2.3.1.86
   3-Oxohexadecanoyl-[acyl-carrier protein] + H+ + NADPH ⇌ R-3-hydroxypalmitoyl-[acyl-carrier protein] + NADP+  (cytosol)
   Genes: WP_072879379.1 or WP_072879962.1 or WP_072881531.1 or WP_072881957.1

26. 3-hydroxyacyl-[acyl-carrier-protein] dehydratase (n-C16:0), EC 4.2.1.59
   R-3-hydroxypalmitoyl-[acyl-carrier protein] → H2O + Trans-Hexadec-2-enoyl-[acyl-carrier protein]  (cytosol)

27. Enoyl-[acyl-carrier-protein] reductase (NADH) (n-C16:0), EC 1.3.1.9
   H+ + NADH + Trans-Hexadec-2-enoyl-[acyl-carrier protein] → NAD+ + Palmitoyl-ACP (n-C16:0ACP)  (cytosol)
   Genes: WP_072882617.1 or WP_072882831.1

28. 3-oxoacyl-[acyl-carrier-protein] synthase (n-C18:0), EC 2.3.1.41
   H+ + Malonyl-[acyl-carrier protein] + Palmitoyl-ACP (n-C16:0ACP) → 3-Oxooctadecanoyl-[acyl-carrier protein] + Acyl carrier protein + CO2  (cytosol)
   Genes: WP_072876287.1 or WP_072876394.1

29. 3-oxoacyl-[acyl-carrier-protein] reductase (n-C18:0), EC 1.1.1.100
   3-Oxooctadecanoyl-[acyl-carrier protein] + H+ + NADPH ⇌ (R)-3-Hydroxyoctadecanoyl-[acyl-carrier protein] + NADP+  (cytosol)
   Genes: WP_072879379.1 or WP_072879962.1 or WP_072881531.1 or WP_072881957.1

30. 3-hydroxyacyl-[acyl-carrier-protein] dehydratase (n-C18:0), EC 4.2.1.61
   (R)-3-Hydroxyoctadecanoyl-[acyl-carrier protein] → H2O + Trans-octadec-2-enoyl-[acyl-carrier protein]  (cytosol)

31. Enoyl-[acyl-carrier-protein] reductase (NADH) (n-C18:0), EC 1.3.1.9
   H+ + NADH + Trans-octadec-2-enoyl-[acyl-carrier protein] → NAD+ + Octadecanoyl-ACP (n-C18:0ACP)  (cytosol)
   Genes: WP_072882617.1 or WP_072882831.1

32. Enoyl-[acyl-carrier-protein] reductase (NADPH) (n-C18:0), EC 1.3.1.10
   H+ + NADPH + Trans-octadec-2-enoyl-[acyl-carrier protein] → NADP+ + Octadecanoyl-ACP (n-C18:0ACP)  (cytosol)
   Genes: WP_072882617.1

33. Acyl-[acyl-carrier-protein] synthetase (n-C14:0), EC 6.2.1.20
   Acyl carrier protein + ATP + Tetradecanoate (n-C14:0) → AMP + Myristoyl-ACP (n-C14:0ACP) + Diphosphate  (cytosol)
   Genes: WP_072882318.1

34. Fatty-acyl-ACP hydrolase, EC 3.1.2.14
   H2O + Myristoyl-ACP (n-C14:0ACP) → Acyl carrier protein + H+ + Tetradecanoate (n-C14:0)  (cytosol)
   Genes: WP_072881713.1

35. Acyl-[acyl-carrier-protein] synthetase  (n-C14:1), EC 6.2.1.20
   Acyl carrier protein + ATP + Tetradecenoate (n-C14:1) → AMP + Diphosphate + Cis-tetradec-7-enoyl-[acyl-carrier protein] (n-C14:1)  (cytosol)
   Genes: WP_072882318.1

36. 3-oxoacyl-[acyl-carrier-protein] synthase (n-C16:1), EC 2.3.1.41
   H+ + Malonyl-[acyl-carrier protein] + Cis-tetradec-7-enoyl-[acyl-carrier protein] (n-C14:1) → 3-oxo-cis-palm-9-eoyl-[acyl-carrier protein] + Acyl carrier protein + CO2  (cytosol)
   Genes: WP_072876287.1 or WP_072876394.1

37. 3-oxoacyl-[acyl-carrier-protein] reductase (n-C16:1), EC 1.1.1.100
   3-oxo-cis-palm-9-eoyl-[acyl-carrier protein] + H+ + NADPH → (R)-3-hydroxy-cis-palm-9-eoyl-[acyl-carrier protein] + NADP+  (cytosol)
   Genes: WP_072879379.1 or WP_072879962.1 or WP_072881531.1 or WP_072881957.1

38. 3-hydroxyacyl-[acyl-carrier-protein] dehydratase (n-C16:1), EC 4.2.1.61
   (R)-3-hydroxy-cis-palm-9-eoyl-[acyl-carrier protein] → H2O + Trans-3-cis-9-palmitoleoyl-[acyl-carrier protein]  (cytosol)

39. Enoyl-[acyl-carrier-protein] reductase (NADH) (n-C16:1), EC 1.3.1.9
   H+ + NADH + Trans-3-cis-9-palmitoleoyl-[acyl-carrier protein] → Cis-hexadec-9-enoyl-[acyl-carrier protein] (n-C16:1) + NAD+  (cytosol)
   Genes: WP_072882617.1 or WP_072882831.1

40. 3-oxoacyl-[acyl-carrier-protein] synthase (n-C18:1), EC 2.3.1.179
   H+ + Cis-hexadec-9-enoyl-[acyl-carrier protein] (n-C16:1) + Malonyl-[acyl-carrier protein] → 3-oxo-cis-vacc-11-enoyl-[acyl-carrier protein] + Acyl carrier protein + CO2  (cytosol)
   Genes: WP_072876287.1 or WP_072876394.1

41. 3-oxoacyl-[acyl-carrier-protein] reductase (n-C18:1), EC 1.1.1.100
   3-oxo-cis-vacc-11-enoyl-[acyl-carrier protein] + H+ + NADPH → (R)-3-hydroxy-cis-vacc-11-enoyl-[acyl-carrier protein] + NADP+  (cytosol)
   Genes: WP_072879379.1 or WP_072879962.1 or WP_072881531.1 or WP_072881957.1

42. 3-hydroxyacyl-[acyl-carrier-protein] dehydratase (n-C18:1), EC 4.2.1.61
   (R)-3-hydroxy-cis-vacc-11-enoyl-[acyl-carrier protein] → H2O + Trans-3-cis-11-vacceoyl-[acyl-carrier protein]  (cytosol)

43. Enoyl-[acyl-carrier-protein] reductase (NADH) (n-C18:1), EC 1.3.1.9
   H+ + NADH + Trans-3-cis-11-vacceoyl-[acyl-carrier protein] → NAD+ + Cis-octadec-11-enoyl-[acyl-carrier protein] (n-C18:1)  (cytosol)
   Genes: WP_072882617.1 or WP_072882831.1

44. Enoyl-[acyl-carrier-protein] reductase (NADPH) (n-C18:1), EC 1.3.1.10
   H+ + NADPH + Trans-3-cis-11-vacceoyl-[acyl-carrier protein] → NADP+ + Cis-octadec-11-enoyl-[acyl-carrier protein] (n-C18:1)  (cytosol)
   Genes: WP_072882617.1

45. Acyl-[acyl-carrier-protein] synthetase  (n-C16:0), EC 6.2.1.20
   Acyl carrier protein + ATP + Hexadecanoate (n-C16:0) → AMP + Palmitoyl-ACP (n-C16:0ACP) + Diphosphate  (cytosol)
   Genes: WP_072882318.1

46. Fatty-acyl-ACP hydrolase, EC 3.1.2.14
   H2O + Palmitoyl-ACP (n-C16:0ACP) → Acyl carrier protein + H+ + Hexadecanoate (n-C16:0)  (cytosol)
   Genes: WP_072881713.1

47. Acyl-[acyl-carrier-protein] synthetase  (n-C16:1)
   Acyl carrier protein + ATP + Hexadecenoate (n-C16:1) → AMP + Cis-hexadec-9-enoyl-[acyl-carrier protein] (n-C16:1) + Diphosphate  (cytosol)
   Genes: WP_072882318.1

48. Fatty-acyl-ACP hydrolase, EC 3.1.2.14
   H2O + Cis-hexadec-9-enoyl-[acyl-carrier protein] (n-C16:1) → Acyl carrier protein + H+ + Hexadecenoate (n-C16:1)  (cytosol)
   Genes: WP_072881713.1

49. Acyl-[acyl-carrier-protein] synthetase  (n-C18:1)
   Acyl carrier protein + ATP + Octadecenoate (n-C18:1) → AMP + Cis-octadec-11-enoyl-[acyl-carrier protein] (n-C18:1) + Diphosphate  (cytosol)
   Genes: WP_072882318.1

50. Acyl-[acyl-carrier-protein] synthetase  (n-C18:0), EC 6.2.1.20
   Acyl carrier protein + ATP + Octadecanoate (n-C18:0) → AMP + Octadecanoyl-ACP (n-C18:0ACP) + Diphosphate  (cytosol)
   Genes: WP_072882318.1

51. Acyl-[acyl-carrier-protein] synthetase  (n-C12:0), EC 6.2.1.
   Acyl carrier protein + ATP + Dodecanoate (n-C12:0) → AMP + Dodecanoyl-ACP (n-C12:0ACP) + Diphosphate  (cytosol)
   Genes: WP_072882318.1

52. Fatty-acyl-ACP hydrolase, EC 3.1.2.21
   Dodecanoyl-ACP (n-C12:0ACP) + H2O → Acyl carrier protein + Dodecanoate (n-C12:0) + H+  (cytosol)
   Genes: WP_072881713.1

53. Acyl-[acyl-carrier-protein] synthetase  (n-C10:0), EC 6.2.1.20
   Acyl carrier protein + ATP + Decanoate (n-C10:0) → AMP + Decanoyl-ACP (n-C10:0ACP) + Diphosphate  (cytosol)
   Genes: WP_072882318.1

54. Fatty-acyl-ACP hydrolase, EC 3.1.2.21
   Decanoyl-ACP (n-C10:0ACP) + H2O → Acyl carrier protein + Decanoate (n-C10:0) + H+  (cytosol)
   Genes: WP_072881713.1

55. Acyl-[acyl-carrier-protein] synthetase  (n-C8:0), EC 6.2.1.
   Acyl carrier protein + ATP + Octanoate (n-C8:0) → AMP + Octanoyl-ACP (n-C8:0ACP) + Diphosphate  (cytosol)
   Genes: WP_072882318.1

56. Fatty-acyl-ACP hydrolase, EC 3.1.2.21
   H2O + Octanoyl-ACP (n-C8:0ACP) → Acyl carrier protein + H+ + Octanoate (n-C8:0)  (cytosol)
   Genes: WP_072881713.1

57. Enoyl-[acyl-carrier-protein] reductase (NADPH) (n-C16:1), EC 1.3.1.10
   H+ + NADPH + Trans-3-cis-9-palmitoleoyl-[acyl-carrier protein] → Cis-hexadec-9-enoyl-[acyl-carrier protein] (n-C16:1) + NADP+  (cytosol)
   Genes: WP_072882617.1

58. Fatty-acyl-ACP hydrolase, EC 3.1.2.14
   H2O + Cis-tetradec-7-enoyl-[acyl-carrier protein] (n-C14:1) → Acyl carrier protein + H+ + Tetradecenoate (n-C14:1)  (cytosol)
   Genes: WP_072881713.1

59. Enoyl-[acyl-carrier-protein] reductase (NADPH) (n-C16:0), EC 1.3.1.10
   H+ + NADPH + Trans-Hexadec-2-enoyl-[acyl-carrier protein] → NADP+ + Palmitoyl-ACP (n-C16:0ACP)  (cytosol)
   Genes: WP_072882617.1

60. Enoyl-[acyl-carrier-protein] reductase (NADPH) (n-C14:0), EC 2.3.1.86
   H+ + NADPH + Trans-Tetradec-2-enoyl-[acyl-carrier protein] → Myristoyl-ACP (n-C14:0ACP) + NADP+  (cytosol)
   Genes: WP_072882617.1

61. Enoyl-[acyl-carrier-protein] reductase (NADPH) (n-C12:0), EC 2.3.1.86
   H+ + NADPH + Trans-Dodec-2-enoyl-[acyl-carrier protein] → Dodecanoyl-ACP (n-C12:0ACP) + NADP+  (cytosol)
   Genes: WP_072882617.1

62. Enoyl-[acyl-carrier-protein] reductase (NADPH) (n-C10:0), EC 2.3.1.86
   H+ + NADPH + Trans-Dec-2-enoyl-[acyl-carrier protein] → Decanoyl-ACP (n-C10:0ACP) + NADP+  (cytosol)
   Genes: WP_072882617.1

63. Trans-2-decenoyl-ACP isomerase
   Trans-Dec-2-enoyl-[acyl-carrier protein] ⇌ Cis-dec-3-enoyl-[acyl-carrier protein] (n-C10:1)  (cytosol)

64. 3-oxoacyl-[acyl-carrier-protein] synthase (n-C12:1), EC 2.3.1.41
   Cis-dec-3-enoyl-[acyl-carrier protein] (n-C10:1) + H+ + Malonyl-[acyl-carrier protein] → 3-oxo-cis-dodec-5-enoyl-[acyl-carrier protein] + Acyl carrier protein + CO2  (cytosol)
   Genes: WP_072876287.1 or WP_072876394.1

65. 3-oxoacyl-[acyl-carrier-protein] reductase (n-C12:1), EC 1.1.1.100
   3-oxo-cis-dodec-5-enoyl-[acyl-carrier protein] + H+ + NADPH → (R)-3-hydroxy-cis-dodec-5-enoyl-[acyl-carrier protein] + NADP+  (cytosol)
   Genes: WP_072879379.1 or WP_072879962.1 or WP_072881531.1 or WP_072881957.1

66. 3-hydroxyacyl-[acyl-carrier-protein] dehydratase (n-C12:1), EC 4.2.1.61
   (R)-3-hydroxy-cis-dodec-5-enoyl-[acyl-carrier protein] → H2O + Trans-3-cis-5-dodecenoyl-[acyl-carrier protein]  (cytosol)

67. Enoyl-[acyl-carrier-protein] reductase (NADH) (n-C12:1), EC 1.3.1.9
   H+ + NADH + Trans-3-cis-5-dodecenoyl-[acyl-carrier protein] → Cis-dodec-5-enoyl-[acyl-carrier protein] (n-C12:1) + NAD+  (cytosol)
   Genes: WP_072882617.1 or WP_072882831.1

68. 3-oxoacyl-[acyl-carrier-protein] synthase (n-C14:1), EC 2.3.1.41
   Cis-dodec-5-enoyl-[acyl-carrier protein] (n-C12:1) + H+ + Malonyl-[acyl-carrier protein] → 3-oxo-cis-myristol-7-eoyl-[acyl-carrier protein] + Acyl carrier protein + CO2  (cytosol)
   Genes: WP_072876287.1 or WP_072876394.1

69. 3-oxoacyl-[acyl-carrier-protein] reductase (n-C14:1), EC 1.1.1.100
   3-oxo-cis-myristol-7-eoyl-[acyl-carrier protein] + H+ + NADPH → (R)-3-hydroxy-cis-myristol-7-eoyl-[acyl-carrier protein] + NADP+  (cytosol)
   Genes: WP_072879379.1 or WP_072879962.1 or WP_072881531.1 or WP_072881957.1

70. 3-hydroxyacyl-[acyl-carrier-protein] dehydratase (n-C14:1), EC 4.2.1.61
   (R)-3-hydroxy-cis-myristol-7-eoyl-[acyl-carrier protein] → H2O + Trans-3-cis-7-myristoleoyl-[acyl-carrier protein]  (cytosol)

71. Enoyl-[acyl-carrier-protein] reductase (NADH) (n-C14:1), EC 1.3.1.9
   H+ + NADH + Trans-3-cis-7-myristoleoyl-[acyl-carrier protein] → NAD+ + Cis-tetradec-7-enoyl-[acyl-carrier protein] (n-C14:1)  (cytosol)
   Genes: WP_072882617.1 or WP_072882831.1

72. Enoyl-[acyl-carrier-protein] reductase (NADPH) (n-C14:1), EC 1.3.1.10
   H+ + NADPH + Trans-3-cis-7-myristoleoyl-[acyl-carrier protein] → NADP+ + Cis-tetradec-7-enoyl-[acyl-carrier protein] (n-C14:1)  (cytosol)
   Genes: WP_072882617.1

73. Enoyl-[acyl-carrier-protein] reductase (NADPH) (n-C12:1), EC 1.3.1.10
   H+ + NADPH + Trans-3-cis-5-dodecenoyl-[acyl-carrier protein] → Cis-dodec-5-enoyl-[acyl-carrier protein] (n-C12:1) + NADP+  (cytosol)
   Genes: WP_072882617.1

74. Enoyl-[acyl-carrier-protein] reductase (NADPH) (n-C8:0), EC 2.3.1.86
   H+ + NADPH + Trans-Oct-2-enoyl-[acyl-carrier protein] → NADP+ + Octanoyl-ACP (n-C8:0ACP)  (cytosol)
   Genes: WP_072882617.1

75. Enoyl-[acyl-carrier-protein] reductase (NADPH) (n-C6:0), EC 2.3.1.86
   H+ + NADPH + Trans-Hex-2-enoyl-[acyl-carrier protein] → Hexanoyl-ACP (n-C6:0ACP) + NADP+  (cytosol)
   Genes: WP_072882617.1

76. Enoyl-[acyl-carrier-protein] reductase (NADPH) (n-C4:0), EC 2.3.1.86
   But-2-enoyl-[acyl-carrier protein] + H+ + NADPH → Butyryl-ACP (n-C4:0ACP) + NADP+  (cytosol)
   Genes: WP_072882617.1

77. D-alanine-D-alanine ligase (reversible), EC 6.3.2.4
   2 D-Alanine + ATP ⇌ ADP + D-Alanyl-D-alanine + H+ + Phosphate  (cytosol)
   Genes: WP_072879559.1

78. UDP-N-acetylmuramoyl-L-alanyl-D-glutamyl-meso-2,6-diaminopimeloyl-D-alanyl-D-alanine synthetase, EC 6.3.2.10
   D-Alanyl-D-alanine + ATP + UDP-N-acetylmuramoyl-L-alanyl-D-gamma-glutamyl-meso-2,6-diaminopimelate → ADP + H+ + Phosphate + UDP-N-acetylmuramoyl-L-alanyl-D-glutamyl-meso-2,6-diaminopimeloyl-D-alanyl-D-alanine  (cytosol)
   Genes: WP_072881132.1

79. Phospho-N-acetylmuramoyl-pentapeptide-transferase (meso-2,6-diaminopimelate), EC 2.7.8.13
   Undecaprenyl phosphate + UDP-N-acetylmuramoyl-L-alanyl-D-glutamyl-meso-2,6-diaminopimeloyl-D-alanyl-D-alanine → Undecaprenyl-diphospho-N-acetylmuramoyl-L-alanyl-D-glutamyl-meso-2,6-diaminopimeloyl-D-alanyl-D-alanine + UMP  (cytosol)
   Genes: WP_072878535.1

80. UDP-N-acetylglucosamine-N-acetylmuramyl-(pentapeptide)pyrophosphoryl-undecaprenol N-acetylglucosamine transferase, EC 2.4.1.227
   UDP-N-acetyl-D-glucosamine + Undecaprenyl-diphospho-N-acetylmuramoyl-L-alanyl-D-glutamyl-meso-2,6-diaminopimeloyl-D-alanyl-D-alanine → H+ + Undecaprenyl-diphospho-N-acetylmuramoyl-(N-acetylglucosamine)-L-ala-D-glu-meso-2,6-diaminopimeloyl-D-ala-D-ala + UDP  (cytosol)
   Genes: WP_072878546.1

81. Fatty-acid-CoA ligase (decanoate transport via vectoral Co-A coupling)
   ATP [cytosol] + CoA [cytosol] + Decanoate (n-C10:0) [periplasm] + H+ [periplasm] → AMP [cytosol] + Decanoyl-CoA (n-C10:0CoA) [cytosol] + H+ [cytosol] + Diphosphate [cytosol]
   Genes: WP_072882089.1

82. Fatty-acid-CoA ligase (dodecanoate transport via vectoral Co-A coupling)
   ATP [cytosol] + CoA [cytosol] + Dodecanoate (n-C12:0) [periplasm] + H+ [periplasm] → AMP [cytosol] + Dodecanoyl-CoA (n-C12:0CoA) [cytosol] + H+ [cytosol] + Diphosphate [cytosol]
   Genes: WP_072882089.1

83. Fatty-acid-CoA ligase (tetradecanoate transport via vectoral Co-A coupling)
   ATP [cytosol] + CoA [cytosol] + H+ [periplasm] + Tetradecanoate (n-C14:0) [periplasm] → AMP [cytosol] + H+ [cytosol] + Diphosphate [cytosol] + Tetradecanoyl-CoA (n-C14:0CoA) [cytosol]
   Genes: WP_072882089.1

84. Fatty-acid-CoA thioesterase (tetradecanoate), EC 3.1.2.2
   H2O + Tetradecanoyl-CoA (n-C14:0CoA) → CoA + H+ + Tetradecanoate (n-C14:0)  (cytosol)
   Genes: WP_072876636.1

85. Fatty-acid-CoA ligase (tetradecenoate transport via vectoral Co-A coupling)
   ATP [cytosol] + CoA [cytosol] + H+ [periplasm] + Tetradecenoate (n-C14:1) [periplasm] → AMP [cytosol] + H+ [cytosol] + Diphosphate [cytosol] + Tetradecenoyl-CoA (n-C14:1CoA) [cytosol]
   Genes: WP_072882089.1

86. Fatty-acid-CoA ligase (hexadecanoate transport via vectoral Co-A coupling)
   ATP [cytosol] + CoA [cytosol] + H+ [periplasm] + Hexadecanoate (n-C16:0) [periplasm] → AMP [cytosol] + H+ [cytosol] + Palmitoyl-CoA (n-C16:0CoA) [cytosol] + Diphosphate [cytosol]
   Genes: WP_072882089.1

87. Fatty-acid-CoA thioesterase (hexadecanoate), EC 3.1.2.22
   H2O + Palmitoyl-CoA (n-C16:0CoA) → CoA + H+ + Hexadecanoate (n-C16:0)  (cytosol)
   Genes: WP_072876636.1

88. Fatty-acid-CoA ligase (hexadecenoate transport via vectoral Co-A coupling)
   ATP [cytosol] + CoA [cytosol] + H+ [periplasm] + Hexadecenoate (n-C16:1) [periplasm] → AMP [cytosol] + H+ [cytosol] + Hexadecenoyl-CoA (n-C16:1CoA) [cytosol] + Diphosphate [cytosol]
   Genes: WP_072882089.1

89. Fatty-acid-CoA thioesterase (hexadecenoate)
   H2O + Hexadecenoyl-CoA (n-C16:1CoA) → CoA + H+ + Hexadecenoate (n-C16:1)  (cytosol)
   Genes: WP_072876636.1

90. Fatty-acid-CoA ligase (octadecanoate transport via vectoral Co-A coupling)
   ATP [cytosol] + CoA [cytosol] + H+ [periplasm] + Octadecanoate (n-C18:0) [periplasm] → AMP [cytosol] + H+ [cytosol] + Diphosphate [cytosol] + Stearoyl-CoA (n-C18:0CoA) [cytosol]
   Genes: WP_072882089.1

91. Fatty-acid-CoA ligase (octadecenoate transport via vectoral Co-A coupling)
   ATP [cytosol] + CoA [cytosol] + H+ [periplasm] + Octadecenoate (n-C18:1) [periplasm] → AMP [cytosol] + H+ [cytosol] + Octadecenoyl-CoA (n-C18:1CoA) [cytosol] + Diphosphate [cytosol]
   Genes: WP_072882089.1

92. Fatty-acid-CoA ligase (hexanoate transport via vectoral Co-A coupling)
   ATP [cytosol] + CoA [cytosol] + H+ [periplasm] + Hexanoate (n-C6:0) [periplasm] → AMP [cytosol] + H+ [cytosol] + Hexanoyl-CoA (n-C6:0CoA) [cytosol] + Diphosphate [cytosol]
   Genes: WP_072882089.1

93. Fatty-acid-CoA ligase (octanoate transport via vectoral Co-A coupling)
   ATP [cytosol] + CoA [cytosol] + H+ [periplasm] + Octanoate (n-C8:0) [periplasm] → AMP [cytosol] + H+ [cytosol] + Octanoyl-CoA (n-C8:0CoA) [cytosol] + Diphosphate [cytosol]
   Genes: WP_072882089.1

94. Glucosamine-1-phosphate N-acetyltransferase, EC 2.3.1.157
   Acetyl-CoA + D-Glucosamine 1-phosphate → N-Acetyl-D-glucosamine 1-phosphate + CoA + H+  (cytosol)
   Genes: WP_072881848.1 or WP_072882076.1

95. UDP-N-acetylglucosamine diphosphorylase, EC 2.7.7.23
   N-Acetyl-D-glucosamine 1-phosphate + H+ + UTP → Diphosphate + UDP-N-acetyl-D-glucosamine  (cytosol)
   Genes: WP_072881848.1 or WP_072882076.1

96. UDP-N-acetylglucosamine:undecaprenylphosphate N-acetylglucosamine -1-phosphate transferase
   UDP-N-acetyl-D-glucosamine + Undecaprenyl phosphate → UMP + Undecaprenyl diphospho N-acetyl-glucosamine  (cytosol)
   Genes: WP_072876573.1

97. UDP-N-acetylglucosamine 1-carboxyvinyltransferase, EC 2.5.1.7
   Phosphoenolpyruvate + UDP-N-acetyl-D-glucosamine → Phosphate + UDP-N-acetyl-3-O-(1-carboxyvinyl)-D-glucosamine  (cytosol)
   Genes: WP_072879196.1

98. UDP-N-acetylenolpyruvoylglucosamine reductase, EC 1.3.1.98
   H+ + NADPH + UDP-N-acetyl-3-O-(1-carboxyvinyl)-D-glucosamine → NADP+ + UDP-N-acetylmuramate  (cytosol)
   Genes: WP_072879525.1

99. UDP-N-acetylmuramoyl-L-alanine synthetase, EC 6.3.2.8
   L-Alanine + ATP + UDP-N-acetylmuramate → ADP + H+ + Phosphate + UDP-N-acetylmuramoyl-L-alanine  (cytosol)
   Genes: WP_072878549.1 or WP_072881196.1

100. UDP-N-acetylmuramoyl-L-alanyl-D-glutamate synthetase, EC 6.3.2.9
   ATP + D-Glutamate + UDP-N-acetylmuramoyl-L-alanine → ADP + H+ + Phosphate + UDP-N-acetylmuramoyl-L-alanyl-D-glutamate  (cytosol)
   Genes: WP_072878539.1

101. UDP-N-acetylmuramoyl-L-alanyl-D-glutamyl-meso-2,6-diaminopimelate synthetase, EC 6.3.2.13
   Meso-2,6-Diaminoheptanedioate + ATP + UDP-N-acetylmuramoyl-L-alanyl-D-glutamate → ADP + H+ + Phosphate + UDP-N-acetylmuramoyl-L-alanyl-D-gamma-glutamyl-meso-2,6-diaminopimelate  (cytosol)
   Genes: WP_072878532.1

102. Glucose-1-phosphate thymidylyltransferase, EC 2.7.7.24
   DTTP + D-Glucose 1-phosphate + H+ → DTDPglucose + Diphosphate  (cytosol)
   Genes: WP_072876523.1

103. DTDPglucose 4,6-dehydratase, EC 4.2.1.46
   DTDPglucose → DTDP-4-dehydro-6-deoxy-D-glucose + H2O  (cytosol)
   Genes: WP_072876891.1

104. DTDP-4-dehydrorhamnose 3,5-epimerase, EC 5.1.3.13
   DTDP-4-dehydro-6-deoxy-D-glucose → DTDP-4-dehydro-6-deoxy-L-mannose  (cytosol)
   Genes: WP_072876525.1

105. DTDP-4-dehydrorhamnose reductase, EC 1.1.1.133
   DTDP-4-dehydro-6-deoxy-L-mannose + H+ + NADPH → DTDP-L-rhamnose + NADP+  (cytosol)
   Genes: WP_072876521.1

106. UTP-glucose-1-phosphate uridylyltransferase (irreversible), EC 2.7.7.9
   D-Glucose 1-phosphate + H+ + UTP → Diphosphate + UDPglucose  (cytosol)
   Genes: WP_072876627.1

107. UDPglucose 6-dehydrogenase, EC 1.1.1.22
   H2O + 2 NAD+ + UDPglucose → 3 H+ + 2 NADH + UDP-D-glucuronate  (cytosol)
   Genes: WP_072879134.1

108. Glutamine-fructose-6-phosphate transaminase, EC 2.6.1.16
   D-Fructose 6-phosphate + L-Glutamine → D-Glucosamine 6-phosphate + L-Glutamate  (cytosol)
   Genes: WP_072876075.1

109. Phosphoglucosamine mutase, EC 5.4.2.10
   D-Glucosamine 1-phosphate ⇌ D-Glucosamine 6-phosphate  (cytosol)

110. Glutamate racemase, EC 5.1.1.3
   D-Glutamate ⇌ L-Glutamate  (cytosol)
   Genes: WP_072878370.1

111. Undecaprenyl-diphosphatase
   H2O + Undecaprenyl diphosphate → H+ + Phosphate + Undecaprenyl phosphate  (cytosol)
   Genes: WP_072875972.1 or WP_072877410.1

112. Undecaprenyl phosphate 4-amino-4-deoxy L-arabinose synthase
   Undecaprenyl phosphate + Uridine 5''-diphospho-{beta}-4-deoxy-4-amino-L-arabinose → Undecaprenyl phosphate-4-amino-4-deoxy-L-arabinose + UDP  (cytosol)
   Genes: WP_072877417.1 or WP_072882078.1

113. Undecaprenyl-diphosphatase (periplasm)
   H2O + Undecaprenyl diphosphate → H+ + Phosphate + Undecaprenyl phosphate  (extracellular space)
   Genes: WP_072875972.1

114. Undecaprenyl-diphosphatase (periplasm)
   H2O + Undecaprenyl diphosphate → H+ + Phosphate + Undecaprenyl phosphate  (periplasm)
   Genes: WP_072875972.1 or WP_072877410.1

115. UDPgalactopyranose mutase, EC 5.4.99.9
   UDPgalactose → UDP-D-galacto-1,4-furanose  (cytosol)
   Genes: WP_072877871.1

116. GDP-mannose phyrophosphatase, EC 3.6.1.21
   GDP-D-mannose + H2O → GMP + 2 H+ + D-Mannose 1-phosphate  (cytosol)
   Genes: WP_072882130.1

117. Mannose-1-phosphate guanylyltransferase (GDP), EC 2.7.7.22
   GDP + H+ + D-Mannose 1-phosphate → GDP-D-mannose + Phosphate  (cytosol)
   Genes: WP_072881149.1